Hexose metabolism in Taenia asiatica

Class: Carbohydrate metabolism. Proteins placed by automatic annotation (unreviewed entries).

Member: aldose 1-epimerase (EC 5.1.3.3). Genes: TASK_LOCUS5383 (A0A0R3W5I5)
  alpha-D-glucose = beta-D-glucose [RHEA:10264]
  alpha-D-galactose = beta-D-galactose [RHEA:28675]
Member: hexokinase (EC 2.7.1.1); glucokinase (EC 2.7.1.2). Genes: TASK_LOCUS3883 (A0A0R3W267), TASK_LOCUS3885 (A0A0R3W268), TASK_LOCUS10010 (A0A0R3WGL6)
  D-glucose + ATP = D-glucose 6-phosphate + ADP + H(+) [RHEA:17825]
  a D-hexose + ATP = a D-hexose 6-phosphate + ADP + H(+) [RHEA:22740]
  D-fructose + ATP = D-fructose 6-phosphate + ADP + H(+) [RHEA:16125]
